Nicotinate and nicotinamide metabolism - Thermobaculum terrenum
KEGG pathway ttr00760
Organism: Thermobaculum terrenum (Prokaryotes > Bacteria > Chloroflexota > Thermobaculum)
Genes are placed on KEGG's reference pathway by orthology. The organism may not use every step.
Class: Metabolism > Metabolism of cofactors and vitamins

## NAD biosynthesis, aspartate => quinolinate => NAD (module M00115, complete in this genome)
1. L-Aspartate => Iminoaspartate. L-Aspartate + Oxygen <=> Iminoaspartate + Hydrogen peroxide (R00481, EC 1.4.3.16). Catalysed by L-aspartate oxidase: Tter_1550.
2. Iminoaspartate => Quinolinate. Quinolinate + 2 H2O + Orthophosphate <=> Iminoaspartate + Glycerone phosphate (R04292, EC 2.5.1.72). Catalysed by quinolinate synthase: Tter_1548.
3. Quinolinate => Nicotinate D-ribonucleotide. Nicotinate D-ribonucleotide + Diphosphate + CO2 <=> Quinolinate + 5-Phospho-alpha-D-ribose 1-diphosphate (R03348, EC 2.4.2.19). Catalysed by nicotinate-nucleotide pyrophosphorylase (carboxylating): Tter_1549.
4. Nicotinate D-ribonucleotide <=> Deamino-NAD+. ATP + Nicotinate D-ribonucleotide <=> Diphosphate + Deamino-NAD+ (R03005, EC 2.7.7.18). Catalysed by nicotinate-nucleotide adenylyltransferase: Tter_1065.
5. Deamino-NAD+ => NAD+. ATP + Deamino-NAD+ + Ammonia <=> AMP + Diphosphate + NAD+ (R00189, EC 6.3.1.5). Catalysed by NAD+ synthase: Tter_0992.

## Further reactions
- Nicotinate D-ribonucleotide <=> Nicotinate. Nicotinate D-ribonucleotide + Diphosphate + ADP + Orthophosphate <=> Nicotinate + 5-Phospho-alpha-D-ribose 1-diphosphate + ATP + H2O + H+ (R01724, EC 6.3.4.21). Catalysed by nicotinate phosphoribosyltransferase: Tter_1063, Tter_1325.
- Nicotinamide D-ribonucleotide <=> NAD+. ATP + Nicotinamide D-ribonucleotide <=> Diphosphate + NAD+ (R00137, EC 2.7.7.18). Catalysed by nicotinate-nucleotide adenylyltransferase: Tter_1065.
- NAD+ => NADP+. ATP + NAD+ <=> ADP + NADP+ (R00104, EC 2.7.1.23). Catalysed by NAD+ kinase: Tter_0955.
- Nicotinamide D-ribonucleotide => Nicotinate D-ribonucleotide. Nicotinamide D-ribonucleotide + H2O <=> Nicotinate D-ribonucleotide + Ammonia (R02322, EC 3.5.1.42). Catalysed by nicotinamide-nucleotide amidase: Tter_0054.

## Modules complete in this genome
- NAD biosynthesis, aspartate => quinolinate => NAD (M00115)
